Organism: Trinickia soli. Proteins placed by automatic annotation (unreviewed entries).

Sub-pathway: L-valine from pyruvate
Step 1 of 4: acetolactate synthase (EC 2.2.1.6). Genes: ilvB (C0Z19_20810, A0A2N7VRX4), C0Z19_20805 (A0A2N7VRY7), ilvB (C0Z19_19140, A0A2N7VV23)
  2 pyruvate + H(+) = (2S)-2-acetolactate + CO2 [RHEA:25249]
Step 2 of 4: ketol-acid reductoisomerase (NADP(+)) (EC 1.1.1.86); ketol-acid reductoisomerase [NAD(P)(+)] (EC 1.1.1.383). Genes: ilvC (C0Z19_20800, A0A2N7VS28)
  (2R)-2,3-dihydroxy-3-methylbutanoate + NADP(+) = (2S)-2-acetolactate + NADPH + H(+) [RHEA:22068]
  (2R,3R)-2,3-dihydroxy-3-methylpentanoate + NADP(+) = (S)-2-ethyl-2-hydroxy-3-oxobutanoate + NADPH + H(+) [RHEA:13493]
Step 3 of 4: dihydroxy-acid dehydratase (EC 4.2.1.9). Genes: ilvD (C0Z19_16750, A0A2N7W0I3)
  (2R)-2,3-dihydroxy-3-methylbutanoate = 3-methyl-2-oxobutanoate + H2O [RHEA:24809]
  (2R,3R)-2,3-dihydroxy-3-methylpentanoate = (S)-3-methyl-2-oxopentanoate + H2O [RHEA:27694]
Step 3 of 4: dihydroxy-acid dehydratase (EC 4.2.1.9). Genes: ilvD (C0Z19_00110, A0A2N7WFF6)
  (2R,3R)-2,3-dihydroxy-3-methylpentanoate = (S)-3-methyl-2-oxopentanoate + H2O [RHEA:27694]
  (2R)-2,3-dihydroxy-3-methylbutanoate = 3-methyl-2-oxobutanoate + H2O [RHEA:24809]
Step 4 of 4: branched-chain-amino-acid transaminase (EC 2.6.1.42). Genes: ilvE (C0Z19_06360, A0A2N7WAZ1)
  L-isoleucine + 2-oxoglutarate = (S)-3-methyl-2-oxopentanoate + L-glutamate [RHEA:24801]
  L-leucine + 2-oxoglutarate = 4-methyl-2-oxopentanoate + L-glutamate [RHEA:18321]
  L-valine + 2-oxoglutarate = 3-methyl-2-oxobutanoate + L-glutamate [RHEA:24813]

Pathway: L-valine biosynthesis (amino-acid biosynthesis) in Trinickia soli.
